Geraniol degradation in Dickeya zeae (strain Ech1591)
Subsystem of Path2Models BMID000000140652, a genome-scale metabolic model of Dickeya zeae (strain Ech1591). It holds 4 reactions and 4 genes.
The model assigns no subsystems; reactions are grouped by the KEGG pathway of their KEGG reaction, so a group may be only a fragment of its pathway. Arrows are two-way because the pipeline did not curate directions.

1. 3-methylcrotonyl-CoA:acetyl-CoA C-acyltransferase (MNXR17834_i), EC 2.3.1.16
   CoA + 5-methyl-3-oxo-4-hexenoyl-CoA <-> acetyl-CoA(4-) + 3-methylbut-2-enoyl-CoA  (intracellular)
   Genes: fadI or fadA

2. 7-methyl-3-oxo-6-octenoyl-CoA:acetyl-CoA C-acyltransferase (MNXR60653_i), EC 2.3.1.-, 2.3.1.16
   CoA + 7-methyl-3-oxooct-6-enoyl-CoA OK <-> acetyl-CoA(4-) + 5-methylhex-4-enoyl-CoA  (intracellular)
   Genes: fadI or fadA

3. 3-hydroxy-5-methylhex-4-enoyl-CoA:NAD+ oxidoreductase (MNXR17833_i), EC 1.1.1.35
   H(+) + NADH(2-) + 5-methyl-3-oxo-4-hexenoyl-CoA <-> 3-hydroxy-5-methylhex-4-enoyl-CoA + NAD(+)  (intracellular)
   Genes: fadJ or fadB

4. 3-hydroxy-5-methylhex-4-enoyl-CoA hydro-lyase (MNXR17832_i), EC 4.2.1.-, 4.2.1.17
   H2O + (2E)-5-methylhexa-2,4-dienoyl-CoA <-> 3-hydroxy-5-methylhex-4-enoyl-CoA  (intracellular)
   Genes: fadJ or fadB

Genes: fadI, fadA, fadJ, fadB